Pathway: Other types of O-glycan biosynthesis - Petromyzon marinus (sea lamprey)
KEGG pathway pmrn00514
Organism: Petromyzon marinus (sea lamprey) (Eukaryotes > Animals > other Vertebrates > Jawless fishes)
Derived from the reference map by orthology, which does not show that the pathway is active here.
Class: Metabolism > Glycan biosynthesis and metabolism

Reactions
* UDP-alpha-D-galactose + Procollagen 5-hydroxy-L-lysine <=> UDP + 5-(D-Galactosyloxy)-L-lysine-procollagen (R03380, EC 2.4.1.50). Catalysed by collagen beta-1,O-galactosyltransferase: 116944981, 116947119, 116953107; lysyl hydroxylase/galactosyltransferase/glucosyltransferase: 116939825.
* UDP-glucose + 5-(D-Galactosyloxy)-L-lysine-procollagen <=> UDP + 1,2-D-Glucosyl-5-D-(galactosyloxy)-L-lysine-procollagen (R04491, EC 2.4.1.66). Catalysed by lysyl hydroxylase/galactosyltransferase/glucosyltransferase: 116939825.
* UDP-N-acetyl-D-galactosamine + [Protein]-L-serine <=> UDP + Tn antigen (R05907, EC 2.4.1.41). Catalysed by polypeptide N-acetylgalactosaminyltransferase: GALNT13 (116938659), GALNT3 (116938676), GALNT9 (116939312), 116939598, 116941085, GALNT4 (116941094), 116942950, GALNTL6 (116943611), GALNT7 (116943613), 116944346, GALNT11 (116945758), GALNT15 (116948096), 116948466, GALNT2 (116948486), 116948934, 116949498, 116956391, 116956392, 116956398, 116956399, 116956428, 116956429, 116958383.
* UDP-D-galactose + Tn antigen <=> UDP + Thomsen-Friedenreich antigen (R05908, EC 2.4.1.122). Catalysed by glycoprotein-N-acetylgalactosamine 3-beta-galactosyltransferase: 116939992, 116941064, 116943885, 116953143; C1GALT1-specific chaperone 1: 116955724.
* Dolichyl phosphate D-mannose + [Protein]-L-serine <=> Dolichyl phosphate + G13027 (R07620, EC 2.4.1.109). Catalysed by dolichyl-phosphate-mannose-protein mannosyltransferase: POMT2 (116943218), POMT1 (116953132).
* UDP-D-xylose + G13051 <=> UDP + G03532 (R09290, EC 2.4.2.42). Catalysed by UDP-D-xylose:beta-D-glucoside alpha-1,3-D-xylosyltransferase: 116952711, 116956085.
* GDP-L-fucose + [Protein]-L-serine <=> GDP + G13052 (R09295, EC 2.4.1.221). Catalysed by peptide-O-fucosyltransferase: POFUT2 (116940846), POFUT1 (116942682).
* UDP-N-acetyl-D-glucosamine + G13052 <=> UDP + G13053 (R09296, EC 2.4.1.222). Catalysed by fringe: 116937575, 116955103, 116956645.
* CMP-N-acetylneuraminate + G13054 <=> CMP + G05914 (R09297, EC 2.4.3.6). Catalysed by N-acetyllactosaminide alpha-2,3-sialyltransferase (sialyltransferase 6): 116952941, 116957755.
* CMP-N-acetylneuraminate + G13054 <=> CMP + G10982 (R09298, EC 2.4.3.1). Catalysed by beta-galactoside alpha-2,6-sialyltransferase (sialyltransferase 2): 116938088, 116942508, 116942564, 116944380, 116952586.
* UDP-D-galactose + G13053 <=> UDP + G13054 (R09299, EC 2.4.1.-). Catalysed by beta-1,4-galactosyltransferase 1: 116951833; beta-1,4-galactosyltransferase 2: 116948918, 116948919, 116948920, 116955428, 116958747; beta-1,4-galactosyltransferase 3: 116948174, B4GALT3 (116955898).
* UDP-N-acetyl-D-glucosamine + [Protein]-L-serine <=> UDP + G12573 (R09304, EC 2.4.1.255). Catalysed by protein O-GlcNAc transferase: OGT (116942981); EGF domain-specific O-GlcNAc transferase: EOGT (116949387).
* UDP-D-glucose + [Protein]-L-serine <=> UDP + G13051 (R09315, EC 2.4.1.376). Catalysed by EGF-domain serine glucosyl/xylosyltransferase: POGLUT1 (116952240).
* UDP-D-glucose + G13052 <=> UDP + G10981 (R09316, EC 2.4.1.-). Catalysed by UDP-glucose:O-linked fucose beta-1,3-glucosyltransferase: B3GLCT (116942830).
* UDP-D-xylose + G03532 <=> UDP + G10913 (R12637, EC 2.4.2.62). Catalysed by xylosyl alpha-1,3-xylosyltransferase: XXYLT1 (116943804).

Other genes on the map
* POFUT3 (116951071): peptide-O-fucosyltransferase [K09669; EC 2.4.1.221]
* POFUT4 (116942024): peptide-O-fucosyltransferase [K11257; EC 2.4.1.221]
